Organism: Niabella soli DSM 19437. Proteins placed by automatic annotation (unreviewed entries).

Sub-pathway: (S)-malate from fumarate
Step 1 of 1: fumarate hydratase (EC 4.2.1.2). Genes: fumC (NIASO_17030, W0F503)
  (S)-malate = fumarate + H2O [RHEA:12460]

Sub-pathway: oxaloacetate from (S)-malate (quinone route)
Step 1 of 1: malate dehydrogenase (quinone) (EC 1.1.5.4). Genes: mqo (NIASO_20515, W0F643)
  (S)-malate + a quinone = a quinol + oxaloacetate [RHEA:46012]

Sub-pathway: isocitrate from oxaloacetate
Step 2 of 2: aconitate hydratase (EC 4.2.1.3). Genes: NIASO_19380 (W0F132), NIASO_19885 (W0F5S5)
  citrate = D-threo-isocitrate [RHEA:10336]

Sub-pathway: succinate from succinyl-CoA (ligase route)
Step 1 of 1: succinate--CoA ligase (ADP-forming) (EC 6.2.1.5); succinate--CoA ligase (GDP-forming) (EC 6.2.1.4). Genes: sucC (NIASO_00210, W0EWU4), sucD (NIASO_18450, W0F0T3)
  succinate + ATP + CoA = succinyl-CoA + ADP + phosphate [RHEA:17661]
  GTP + succinate + CoA = succinyl-CoA + GDP + phosphate [RHEA:22120]

Not placed at a step:
Other members. Genes: NIASO_07620 (W0EW78)

Pathway: tricarboxylic acid cycle (carbohydrate metabolism) in Niabella soli DSM 19437.
